Salmonella enterica subsp. enterica serovar Senftenberg CVM 34514

Carbohydrate-active enzymes of this genome, by CAZy family (locus or protein name [GenBank protein]).
Taxonomy ID: 28150
Lineage: cellular organisms; Bacteria; Pseudomonadati; Pseudomonadota; Gammaproteobacteria; Enterobacterales; Enterobacteriaceae; Salmonella; Salmonella enterica; Salmonella enterica subsp. enterica
Glycoside Hydrolases (GH) in 50 proteins; GlycosylTransferases (GT) in 46 proteins; Carbohydrate Esterases (CE) in 3 proteins; Carbohydrate-Binding Modules (CBM) in 12 proteins

GH1
  HFT73_01320 [QQH73155.1]
  HFT73_05900 (BglA) [QQH73995.1]
GH3
  HFT73_09745 (BglX) [QQH74703.1]
  HFT73_11185 (NagZ) [QQH74956.1]
GH4
  HFT73_11725 [QQH75049.1]
  HFT73_22445 (MelA) [QQH77010.1]
GH8
  HFT73_02130 (BcsZ) [QQH73306.1]
GH13
  HFT73_15110 (AmyA) [QQH75678.1]
  HFT73_01875 [QQH73259.1]
  HFT73_21715 (TreC) [QQH76879.1]
  HFT73_12975 (TreY) [QQH75281.1]
GH18+CBM5
  HFT73_20725 [QQH76702.1]
GH19+CBM73
  HFT73_19565 [QQH76483.1]
GH23
  HFT73_07730 (MltF) [QQH74330.1]
  HFT73_06820 (IagB) [QQH74169.1]
  HFT73_20905 (SltY) [QQH76737.1]
  HFT73_22850 [QQH77084.1]
  HFT73_05585 (MltC) [QQH73934.1]
  HFT73_14295 (EmtA) [QQH75524.1]
GH23+CBM50+CBM50
  HFT73_19430 (MltD) [QQH76462.1]
GH24
  HFT73_02190 (fragment) [QQH73317.1]
  HFT73_15815 [QQH75806.1]
GH31
  HFT73_01460 (YicI) [QQH73179.1]
  HFT73_20605 [QQH76678.1]
  HFT73_24025 [QQH77295.1]
GH33
  HFT73_11400 [QQH74993.1]
GH37
  HFT73_02200 (TreF) [QQH73319.1]
GH43
  HFT73_20060 [QQH76576.1]
GH73
  HFT73_11050 (FlgJ) [QQH74930.1]
  HFT73_01880 [QQH73260.1]
GH77
  HFT73_02795 (MalQ) [QQH73429.1]
GH102
  HFT73_06205 (MltA) [QQH74051.1]
GH103
  HFT73_07050 (MltB) [QQH74213.1]
GH104
  HFT73_23705 [QQH77233.1]
GH105
  HFT73_14850 [QQH75631.1]
GH108
  HFT73_20735 [QQH76704.1]
GH186
  HFT73_10890 (MdoG) [QQH74899.1]
  HFT73_13295 [QQH75341.1]
GHnc
  HFT73_21355 [QQH76818.1]
  HFT73_00350 [QQH72969.1]
  HFT73_05010 [QQH73841.1]
  HFT73_05040 [QQH77447.1]
  HFT73_00265 [QQH72954.1]
  HFT73_01180 [QQH73128.1]
  HFT73_11135 (YceG) [QQH74946.1]
GT1
  HFT73_07340 (IroB) [QQH74263.1]
GT2
  HFT73_02120 (BcsA) [QQH73304.1]
  HFT73_01665 [QQH73218.1]
  HFT73_10895 (MdoH) [QQH74900.1]
  HFT73_17090 [QQH76034.1]
  HFT73_10210 [QQH74786.1]
  HFT73_10105 (WcaE) [QQH74766.1]
  HFT73_10085 (WcaA) [QQH74762.1]
  HFT73_09160 (ArnC) [QQH74591.1]
  HFT73_17925 [QQH76185.1]
  HFT73_22920 [QQH77098.1]
  HFT73_17110 [QQH76038.1]
GT4
  HFT73_10160 (WcaL) [QQH74777.1]
  HFT73_10095 (WcaC) [QQH74764.1]
  HFT73_01630 [QQH73211.1]
  HFT73_10130 (WcaI) [QQH74771.1]
  HFT73_01605 (WaaB) [QQH73206.1]
  HFT73_01590 [QQH73204.1]
  HFT73_17105 [QQH76037.1]
  HFT73_10205 [QQH74785.1]
GT5
  HFT73_02695 (GlgA) [QQH73410.1]
GT8
  HFT73_01610 (WaaO) [QQH73207.1]
  HFT73_01615 (RfaJ) [QQH73208.1]
GT9
  HFT73_01585 (RfaQ) [QQH73203.1]
  HFT73_01645 (RfaF) [QQH73214.1]
  HFT73_01640 (RfaC) [QQH73213.1]
GT19
  HFT73_19585 (LpxB) [QQH76487.1]
GT20
  HFT73_14935 (OtsA) [QQH75647.1]
GT26
  HFT73_24470 (RffM) [QQH77369.1]
GT28
  HFT73_20170 (MurG) [QQH76598.1]
GT30
  HFT73_01580 (WaaA) [QQH73202.1]
GT35
  HFT73_02700 (GlgP) [QQH73411.1]
  HFT73_02790 (MalP) [QQH73428.1]
GT51
  HFT73_02895 (MrcA) [QQH73449.1]
  HFT73_03735 (MtgA) [QQH73606.1]
  HFT73_19780 (MrcB) [QQH76524.1]
  HFT73_07915 (PbpC) [QQH74366.1]
GT56
  HFT73_24480 [QQH77371.1]
GT73
  HFT73_01625 (WaaZ) [QQH73210.1]
GT83
  HFT73_09145 (ArnT) [QQH74588.1]
GT119
  HFT73_20175 (FtsW) [QQH76599.1]
  HFT73_17520 (MrdB) [QQH76110.1]
GT120
  HFT73_24475 (WzyE) [QQH77370.1]
GT121
  HFT73_01635 (RfaL) [QQH73212.1]
GTnc
  HFT73_15775 [QQH75800.1]
  HFT73_17085 [QQH76033.1]
CE8
  HFT73_16825 [QQH75990.1]
CE9
  HFT73_17300 (NagA) [QQH76074.1]
CE11
  HFT73_20140 (LpxC) [QQH76592.1]
CBM34+GH13
  HFT73_18695 (MalZ) [QQH76334.1]
CBM48+GH13
  HFT73_02680 (GlgB) [QQH73407.1]
  HFT73_02685 (GlgX) [QQH73408.1]
  HFT73_12970 (GlgX) [QQH75280.1]
  HFT73_12980 (TreZ) [QQH75282.1]
CBM50
  HFT73_05965 [QQH74008.1]
  HFT73_07235 (LysM) [QQH74243.1]
  HFT73_06565 (NlpD) [QQH74121.1]
  HFT73_14745 (MepM) [QQH75610.1]